superpathway of cytosolic glycolysis (plants), pyruvate dehydrogenase and TCA cycle

Organism: Oryza rufipogon
Source: OrufipogonCyc enzyme list, placed on PMN pathways by enzyme name (computationally predicted pathway/genome database)

Identifier: PWY-5464
Pathway class: Generation of Precursor Metabolites and Energy
Sub-pathways: TCA cycle II (plants and fungi); glycolysis IV (plant cytosol); pyruvate decarboxylation to acetyl CoA
Linked pathways: β-D-fructofuranose 6-phosphate -> sucrose degradation III (sucrose invertase)
Expected taxonomic range: Viridiplantae
Evidence in the reference record: author statement, experimental
References: PMID 16798850

Summary (from the reference record of this pathway):
The glycolysis pathway represented here is also known as the 'Embden-Meyerhof-Parnas pathway'. First identified in yeast cells and mammalian tissue, it is now also seen as the 'central' metabolic pathway in plants, and can be found, if at least in part, in all organisms. Glycolysis has evolved as a catabolic anaerobic pathway that fulfills two essential functions: i) it oxidizes hexoses to generate ATP, reductants and pyruvate, and ii) it is an amphibolic pathway (pathway that involves both catabolism and anabolism) because it can reversibly produce hexoses from various low-molecular weight molecules. The ultimate purpose of the pathway is to convert carbon in its reduced form in storage carbohydrates (e.g. glycogen, starch and simpler carbohydrates such as sucrose, D-glucose and D-galactose). In plants, glycolysis is the predominant pathway fueling respiration (see TCA cycle) because, unlike animal mitochondria, plant mitochondria rarely respire fatty acids. In plants, this pathway occurs in two different subcellular locations: the cytosol and plastids, which are the sites of sucrose degradation III and starch degradation II, respectively. Whereas the plastidic glycolysis pathway (see glycolysis I) is identical to the conventional microbial glycolysis, the cytosolic pathway (i.e. this pathway) is slightly modified. These pathways can interact with one another though the action of highly selective transporters present in the inner plastid envelope. In chloroplasts in the dark, as well as in plastids of non-photosynthetic tissues, the primary function of glycolysis I is the degradation of starch to generate carbon skeletons, reductants and ATP for anabolic pathways such as that of fatty acid biosynthesis initiation I via acetyl-CoA biosynthesis (from pyruvate). In the cytosol, the same products are generated from the degradation of sucrose. The pathway starts with β-D-glucose-6-phosphate, which is made available from a variety of sources (in the plant plastids, it results from starch degradation II). The first committed step of glycolysis is the reversible conversion of β-D-glucose-6-phosphate into D-fructose-6-phosphate by an hexose phosphate isomerase, which changes the pyranose configuration of glucose into the furanose configuration of fructose. The second step is catalyzed by a phosphofructokinase in the presence of ATP; this step is irreversible (in the cytosol of plants, see sucrose degradation III, an alternative enzyme uses diphosphate instead of ATP). The third step is catalyzed by an aldolase which cleaves fructose-1,6-bisphosphate into interconvertable (they are keto-enol tautomers) two three-carbon fragments: D-glyceraldehyde-3-phosphate and dihydroxyacetone phosphate. The interconversion of these tautomers is facilitated by a triose phosphate isomerase. The following reaction, which adds one phosphate residue to D-glyceraldehyde-3-phosphate to form 1,3-bisphospho-D-glycerate, is freely reversible and requires NAD+ and phosphate. The next step releases one molecule of ATP during the conversion of 1,3-bisphospho-D-glycerate into 3-phospho-D-glycerate by a Mg2+-dependent glyceraldehyde-3-phosphate kinase. The next step requires little energy change and leads to the reversible transfer of a phosphate group from the 3- to the 2-hydroxyl group of glycerate, leading to the formation of 2-phospho-D-glycerate. The removal of a molecule of water by an enolase in the presence of Mg2+ converts 2-phospho-D-glycerate into phosphoenolpyruvate. The final step of glycolysis involves the ketolization of phosphoenolpyruvate to pyruvate by a pyruvate kinase, leading to the release of a molecule of ATP. In the cytosol, there are two alternative reactions to the plastidic pathway: EC 2.7.1.90 and EC 1.2.1.9. The former represents an alternative to EC 2.7.1.11; this reaction utilizes diphosphate rather than ATP to convert D-fructose-6-phosphate to fructose-1,6-bisphosphate. The plant cytosol lacks soluble inorganic alkaline pyrophosphatases (PPiases) and, consequently, contains higher concentrations of diphosphate (up to 0.3 mM ). It has been proposed that the utilization of pyrophosphate rather than that of ATP in glycolysis is favored under nutritional Pi deprivation or oxygen deficiency [PMID 15012287]. The latter reaction, EC 1.2.1.9, provides a bypass between D-glyceraldehyde-3-phosphate and 3-phospho-D-glycerate, which allows for their conversion without phosphorylation by a non-phosphorylating glyceraldehyde 3-P dehydrogenase [PMID 15012287, 16927206]. This reaction produces NADPH but not ATP. The overall process, which requires the initial investment of one molecule of ATP to produce fructose-1,6-bisphosphate, yields four molecules of ATP and two molecules of NADH for every molecule of hexose fed to the system. The fate of the final product of glycolysis, pyruvate, depends on the state of the oxygen supply and can be consumed, for example, by the TCA cycle via the formation acetyl-CoA in aerobic conditions, or degraded to ethanol or lactate under anaerobic conditions (see sucrose degradation to ethanol and lactate (anaerobic)).

Steps:
[glycolysis IV (plant cytosol)]
1. ATP + β-D-fructofuranose 6-phosphate => H+ + ADP + β-D-fructofuranose 1,6-bisphosphate (EC 2.7.1.11; 6PFRUCTPHOS-RXN)
   enzyme: 6-phosphofructokinase, encoded by ORUFI09G11020, ORUFI06G07440, ORUFI09G15090, ORUFI10G09830, ORUFI04G16930, ORUFI01G06410, ORUFI01G33330, ORUFI05G06550, ORUFI05G18600, ORUFI05G24760, ORUFI08G17890, ORUFI06G03440
2. β-D-fructofuranose 6-phosphate + diphosphate => H+ + phosphate + β-D-fructofuranose 1,6-bisphosphate (EC 2.7.1.90; 2.7.1.90-RXN)
   enzyme: diphosphate:fructose-6-phosphate 1-phosphotransferase, encoded by ORUFI06G09590, ORUFI06G13840, ORUFI02G31720, ORUFI08G13000, ORUFI09G05060
3. β-D-fructofuranose 1,6-bisphosphate <=> glycerone phosphate + D-glyceraldehyde 3-phosphate (EC 4.1.2.13; F16ALDOLASE-RXN)
   enzyme: fructose-bisphosphate aldolase, encoded by ORUFI10G03620, ORUFI01G01240, ORUFI06G22070, ORUFI11G04360, ORUFI05G16970, ORUFI01G44330, ORUFI08G01490, ORUFI09G00680
   follows step 1
4. glycerone phosphate <=> D-glyceraldehyde 3-phosphate (EC 5.3.1.1; TRIOSEPISOMERIZATION-RXN)
   enzyme: triose-phosphate isomerase, encoded by ORUFI09G09140, ORUFI09G19090, ORUFI01G03150, ORUFI01G40140
5. D-glyceraldehyde 3-phosphate + phosphate + NAD+ <=> H+ + 3-phospho-D-glyceroyl phosphate + NADH (EC 1.2.1.12; GAPOXNPHOSPHN-RXN)
   enzyme: glyceraldehyde-3-phosphate dehydrogenase, encoded by ORUFI02G24450, ORUFI04G16280, ORUFI06G25820, ORUFI04G18110, ORUFI03G02080, ORUFI08G01850, ORUFI02G05570
   follows step 3
6. 3-phospho-D-glyceroyl phosphate + ADP <=> 3-phospho-D-glycerate + ATP (EC 2.7.2.3; PHOSGLYPHOS-RXN)
   enzyme: phosphoglycerate kinase, encoded by ORUFI10G11970, ORUFI06G25920, ORUFI01G37340, ORUFI05G22790, ORUFI02G05390
7. D-glyceraldehyde 3-phosphate + NADP+ + H2O => 2 H+ + 3-phospho-D-glycerate + NADPH (EC 1.2.1.9; 1.2.1.9-RXN)
   enzyme: NADP-dependent glyceraldehyde-3-phosphate dehydrogenase, encoded by ORUFI08G18040
   follows step 4
8. 3-phospho-D-glycerate <=> 2-phospho-D-glycerate (EC 5.4.2.12; 3PGAREARR-RXN)
   enzyme: 2,3-bisphosphoglycerate-independent phosphoglycerate mutase, encoded by ORUFI02G36360, ORUFI12G16140, ORUFI03G16660, ORUFI01G38440, ORUFI05G21890
   follows step 6
9. 2-phospho-D-glycerate <=> phosphoenolpyruvate + H2O (EC 4.2.1.11; 2PGADEHYDRAT-RXN)
   enzyme: enolase, encoded by ORUFI09G08730, ORUFI10G03820, ORUFI03G10850, ORUFI03G12090, ORUFI06G02310
10. H+ + phosphoenolpyruvate + ADP => pyruvate + ATP (EC 2.7.1.40; PEPDEPHOS-RXN)
   enzyme: pyruvate kinase, encoded by ORUFI10G20450, ORUFI11G02960, ORUFI11G06910, ORUFI01G12170, ORUFI07G04940, ORUFI12G03200, ORUFI04G31350, ORUFI01G28180, ORUFI03G16350, ORUFI03G30240
[pyruvate decarboxylation to acetyl CoA]
11. coenzyme A + a [pyruvate dehydrogenase E2 protein] N6-S-acetyldihydrolipoyl-L-lysine => acetyl-CoA + a [pyruvate dehydrogenase E2 protein] N6-dihydrolipoyl-L-lysine (EC 2.3.1.12; RXN0-1133)
   enzyme: lipoate acetyltransferase, encoded by ORUFI09G10590, ORUFI06G16970, ORUFI12G05650, ORUFI07G11570, ORUFI05G26020, ORUFI02G00470, ORUFI08G17490, ORUFI06G00320
   follows step 13
12. a [pyruvate dehydrogenase E2 protein] N6-dihydrolipoyl-L-lysine + NAD+ => a [pyruvate dehydrogenase E2 protein] N6-lipoyl-L-lysine + NADH + H+ (EC 1.8.1.4; RXN0-1132)
   enzyme: dihydrolipoamide dehydrogenase, encoded by ORUFI01G15200, ORUFI01G15690, ORUFI05G04100, ORUFI05G04340, ORUFI03G29580
13. pyruvate + a [pyruvate dehydrogenase E2 protein] N6-lipoyl-L-lysine + H+ => a [pyruvate dehydrogenase E2 protein] N6-S-acetyldihydrolipoyl-L-lysine + CO2 (EC 1.2.4.1; RXN0-1134)
   enzyme: pyruvate:[dihydrolipoyllysine-residue acetyltransferase]-lipoyllysine 2-oxidoreductase, encoded by ORUFI09G17180, ORUFI06G09530, ORUFI04G01080, ORUFI02G33610, ORUFI12G21130, ORUFI03G28560, ORUFI08G24240
[TCA cycle II (plants and fungi)]
14. fumarate + H2O <=> (S)-malate (EC 4.2.1.2; FUMHYDR-RXN)
   enzyme: fumarase C, encoded by ORUFI03G17160
   follows step 22
15. (S)-malate + NAD+ <=> oxaloacetate + NADH + H+ (EC 1.1.1.37; MALATE-DEH-RXN)
   enzyme: malate dehydrogenase, encoded by ORUFI10G14050, ORUFI02G28460, ORUFI01G06230, ORUFI11G14630, ORUFI04G22520, ORUFI07G15540, ORUFI12G22060, ORUFI01G32430, ORUFI01G27600, ORUFI01G33630, ORUFI05G06110, ORUFI07G24280, ORUFI01G39320, ORUFI05G28580, ORUFI08G17670, ORUFI03G37250, ORUFI08G26240
16. acetyl-CoA + H2O + oxaloacetate => citrate + coenzyme A + H+ (EC 2.3.3.3, 2.3.3.16, 2.3.3.1; CITSYN-RXN)
   enzyme: citrate synthase, encoded by ORUFI02G09840, ORUFI11G17160, ORUFI02G07240
17. citrate <=> cis-aconitate + H2O (EC 4.2.1.3; ACONITATEDEHYDR-RXN)
   enzyme: aconitase, encoded by ORUFI10G01390, ORUFI06G12600, ORUFI03G02640, ORUFI08G05870
18. cis-aconitate + H2O <=> D-threo-isocitrate (EC 4.2.1.3; ACONITATEHYDR-RXN)
   enzyme: aconitase, encoded by ORUFI10G01390, ORUFI06G12600, ORUFI03G02640, ORUFI08G05870
19. NAD+ + D-threo-isocitrate => 2-oxoglutarate + NADH + CO2 (EC 1.1.1.286, 1.1.1.41; ISOCITRATE-DEHYDROGENASE-NAD+-RXN)
   enzyme: isocitrate dehydrogenase, encoded by ORUFI02G23960, ORUFI04G17510, ORUFI04G19660, ORUFI01G10140, ORUFI01G12110, ORUFI01G27900, ORUFI05G28480
20. 2-oxoglutarate + coenzyme A + NAD+ => succinyl-CoA + CO2 + NADH (EC 1.2.1.105; 2OXOGLUTARATEDEH-RXN)
   no enzyme is linked to this step in the database
21. succinyl-CoA + ADP + phosphate <=> succinate + coenzyme A + ATP (EC 6.2.1.5; SUCCCOASYN-RXN)
   enzyme: succinyl-CoA synthetase, encoded by ORUFI02G25840, ORUFI07G20560
22. an electron-transfer quinone + succinate [in] <=> an electron-transfer quinol + fumarate [in] (EC 1.3.5.1; RXN-14971; location: inner membrane (sensu Gram-negative Bacteria))
   enzyme: succinate dehydrogenase, encoded by ORUFI09G08470, ORUFI07G02090, ORUFI08G01450

Genes (119): ORUFI09G11020, ORUFI06G07440, ORUFI09G15090, ORUFI10G09830, ORUFI04G16930, ORUFI01G06410, ORUFI01G33330, ORUFI05G06550, ORUFI05G18600, ORUFI05G24760, ORUFI08G17890, ORUFI06G03440, ORUFI06G09590, ORUFI06G13840, ORUFI02G31720, ORUFI08G13000, ORUFI09G05060, ORUFI10G03620, ORUFI01G01240, ORUFI06G22070, ORUFI11G04360, ORUFI05G16970, ORUFI01G44330, ORUFI08G01490, ORUFI09G00680, ORUFI09G09140, ORUFI09G19090, ORUFI01G03150, ORUFI01G40140, ORUFI02G24450, ORUFI04G16280, ORUFI06G25820, ORUFI04G18110, ORUFI03G02080, ORUFI08G01850, ORUFI02G05570, ORUFI10G11970, ORUFI06G25920, ORUFI01G37340, ORUFI05G22790, ORUFI02G05390, ORUFI08G18040, ORUFI02G36360, ORUFI12G16140, ORUFI03G16660, ORUFI01G38440, ORUFI05G21890, ORUFI09G08730, ORUFI10G03820, ORUFI03G10850, ORUFI03G12090, ORUFI06G02310, ORUFI10G20450, ORUFI11G02960, ORUFI11G06910, ORUFI01G12170, ORUFI07G04940, ORUFI12G03200, ORUFI04G31350, ORUFI01G28180, ORUFI03G16350, ORUFI03G30240, ORUFI09G10590, ORUFI06G16970, ORUFI12G05650, ORUFI07G11570, ORUFI05G26020, ORUFI02G00470, ORUFI08G17490, ORUFI06G00320, ORUFI01G15200, ORUFI01G15690, ORUFI05G04100, ORUFI05G04340, ORUFI03G29580, ORUFI09G17180, ORUFI06G09530, ORUFI04G01080, ORUFI02G33610, ORUFI12G21130, ORUFI03G28560, ORUFI08G24240, ORUFI03G17160, ORUFI10G14050, ORUFI02G28460, ORUFI01G06230, ORUFI11G14630, ORUFI04G22520, ORUFI07G15540, ORUFI12G22060, ORUFI01G32430, ORUFI01G27600, ORUFI01G33630, ORUFI05G06110, ORUFI07G24280, ORUFI01G39320, ORUFI05G28580, ORUFI08G17670, ORUFI03G37250, ORUFI08G26240, ORUFI02G09840, ORUFI11G17160, ORUFI02G07240, ORUFI10G01390, ORUFI06G12600, ORUFI03G02640, ORUFI08G05870, ORUFI02G23960, ORUFI04G17510, ORUFI04G19660, ORUFI01G10140, ORUFI01G12110, ORUFI01G27900, ORUFI05G28480, ORUFI02G25840, ORUFI07G20560, ORUFI09G08470, ORUFI07G02090, ORUFI08G01450
